# Glycosylphosphatidylinositol (GPI)-anchor biosynthesis - Takifugu flavidus (sansaifugu)
KEGG pathway tfs00563
Organism: Takifugu flavidus (sansaifugu) (Eukaryotes > Animals > Fishes > other Teleostei)
The steps and any description are KEGG's general ones. This genome's genes are matched to them by orthology.
Class: Metabolism > Glycan biosynthesis and metabolism

Cell surface proteins can be attached to the cell membrane via the glycolipid structure called glycosylphosphatidylinositol (GPI) anchor. Hundreds of GPI-anchored proteins have been identified in many eukaryotes ranging from protozoa and fungi to mammals. All protein-linked GPI anchors share a common core structure, characterized by the substructure Man (a1-4) GlcN (a1-6) myo-inositol-1P-lipid. Biosynthesis of GPI anchors proceeds in three stages: (i) preassembly of a GPI precursor in the ER membrane, (ii) attachment of the GPI to the C-terminus of a newly synthesized protein in the lumen of the ER, and (iii) lipid remodeling and/or carbohydrate side-chain modifications in the ER and the Golgi. Defects of GPI anchor biosynthesis gene result in a genetic disorder, paroxysmal nocturnal hemoglobinuria.

## GPI-anchor remodeling (module M00983, complete in this genome)
1. C22970 => C22971. C22970 + H2O <=> C22971 + Hexadecanoic acid (R13398, EC 3.-.-.-). Catalysed by GPI inositol-deacylase: pgap1 (130522878).
2. C22971 => C22963. C22971 + H2O <=> C22963 + Ethanolamine phosphate (R13399, EC 3.1.-.-). Catalysed by ethanolamine phosphate phosphodiesterase: mppe1 (130538551).
3. C22963 => C22964. C22963 + H2O <=> C22964 + Unsaturated fatty acid (R13394, EC 3.1.1.-). Catalysed by post-GPI attachment to proteins factor 3: pgap3 (130531895).
4. C22964 => C22965. C22964 + Stearoyl-CoA <=> C22965 + CoA (R13396, EC 2.3.1.-). Catalysed by post-GPI attachment to proteins factor 2: 130535213, pgap2 (130537042).

## GPI-anchor biosynthesis, core oligosaccharide (module M00065, partly present)
1. 1-Phosphatidyl-D-myo-inositol => (GlcNAc)1 (Ino-P)1. UDP-N-acetyl-D-glucosamine + 1-Phosphatidyl-D-myo-inositol <=> UDP + G00143 (R05916, EC 2.4.1.198). Catalysed by phosphatidylinositol N-acetylglucosaminyltransferase subunit A: piga (130533488); phosphatidylinositol N-acetylglucosaminyltransferase subunit H: pigh (130515862); phosphatidylinositol N-acetylglucosaminyltransferase subunit C: pigc (130529162); phosphatidylinositol N-acetylglucosaminyltransferase subunit Q: pigq (130514690); phosphatidylinositol N-acetylglucosaminyltransferase subunit P: pigp (130523996); dolichol phosphate-mannose biosynthesis regulatory protein: dpm2 (130517541).
2. (GlcNAc)1 (Ino-P)1 => (GlcN)1 (Ino-P)1. G00143 + H2O <=> G00144 + Acetate (R05917, EC 3.5.1.89). Catalysed by N-acetylglucosaminylphosphatidylinositol deacetylase: pigl (130537127).
3. (GlcN)1 (Ino-P)1 => (GlcN)1 (Ino(acyl)-P)1. Reaction R05918. No gene is listed for this step.
4. (GlcN)1 (Ino(acyl)-P)1 => (GlcN)1 (Ino(acyl)-P)1 (Man)1. Dolichyl phosphate D-mannose + G00145 <=> Dolichyl phosphate + G00146 (R05919, EC 2.4.1.-). Catalysed by GPI mannosyltransferase 1 subunit M: pigm (130513468); GPI mannosyltransferase 1 subunit X: pigx (130528616).
5. (GlcN)1 (Ino(acyl)-P)1 (Man)1 <=> (GlcN)1 (Ino(acyl)-P)1 (Man)2. G00146 + Dolichyl phosphate D-mannose <=> G13128 + Dolichyl phosphate (R12350, EC 2.4.1.-). Catalysed by GPI mannosyltransferase 2: pigv (130532351).
6. (GlcN)1 (Ino(acyl)-P)1 (Man)2 <=> (GlcN)1 (Ino(acyl)-P)1 (Man)2 (EtN)1 (P)1. G13128 + Phosphatidylethanolamine <=> G00148 + 1,2-Diacyl-sn-glycerol (R12351, EC 2.7.-.-). Catalysed by GPI ethanolamine phosphate transferase 1: pign (130513850).
7. (GlcN)1 (Ino(acyl)-P)1 (Man)2 (EtN)1 (P)1 => (GlcN)1 (Ino(acyl)-P)1 (Man)3 (EtN)1 (P)1. Dolichyl phosphate D-mannose + G00148 <=> Dolichyl phosphate + G00149 (R05922, EC 2.4.1.-). Catalysed by GPI mannosyltransferase 3: pigb (130521946).
8. (GlcN)1 (Ino(acyl)-P)1 (Man)3 (EtN)1 (P)1 => (GlcN)1 (Ino(acyl)-P)1 (Man)3 (EtN)2 (P)2. Phosphatidylethanolamine + G00149 <=> 1,2-Diacyl-sn-glycerol + G13044 (R08107, EC 2.7.-.-). Catalysed by GPI ethanolamine phosphate transferase 2/3 subunit F: pigf (130531598); GPI ethanolamine phosphate transferase 3 subunit O: pigo (130516742).
9. (GlcN)1 (Ino(acyl)-P)1 (Man)3 (EtN)2 (P)2 => (GlcN)1 (Ino(acyl)-P)1 (Man)3 (EtN)3 (P)3. Phosphatidylethanolamine + G13044 <=> 1,2-Diacyl-sn-glycerol + G13152 (R12702, EC 2.7.-.-). Catalysed by GPI ethanolamine phosphate transferase 2/3 subunit F: pigf; ethanolamine phosphate transferase 2 subunit G: pigg (130531234).

## Further reactions
(GlcN)1 (Ino(acyl)-P)1 (Man)4 (EtN)1 (P)1 + Phosphatidylethanolamine => (GlcN)1 (Ino(acyl)-P)1 (Man)4 (EtN)2 (P)2. Phosphatidylethanolamine + G00140 <=> 1,2-Diacyl-sn-glycerol + G00141 (R05923, EC 2.7.-.-). Catalysed by GPI ethanolamine phosphate transferase 2/3 subunit F: pigf; GPI ethanolamine phosphate transferase 3 subunit O: pigo.
(GlcN)1 (Ino(acyl)-P)1 (Man)4 (EtN)2 (P)2 + Phosphatidylethanolamine => (GlcN)1 (Ino(acyl)-P)1 (Man)4 (EtN)3 (P)3. Phosphatidylethanolamine + G00141 <=> 1,2-Diacyl-sn-glycerol + G00151 (R05924, EC 2.7.-.-). Catalysed by GPI ethanolamine phosphate transferase 2/3 subunit F: pigf; ethanolamine phosphate transferase 2 subunit G: pigg.
C22972 => Hexadecanoic acid + C22966. C22972 + H2O <=> C22966 + Hexadecanoic acid (R12687, EC 3.-.-.-). Catalysed by GPI inositol-deacylase: pgap1.
C22966 => C22967. C22966 + H2O <=> C22967 + Unsaturated fatty acid (R13395, EC 3.1.1.-). Catalysed by post-GPI attachment to proteins factor 3: pgap3.
(GlcN)1 (Man)3 (EtN)2 (P)2 (protein)1 (Ino-P)1 => (GalNAc)1 (GlcN)1 (Man)3 (EtN)2 (P)2 (protein)1 (Ino-P)1. UDP-N-acetyl-D-galactosamine + G13046 <=> UDP + G13350 (R13390). Catalysed by post-GPI attachment to proteins factor 4: pgap4 (130527488).
(GalNAc)1 (GlcN)1 (Man)3 (EtN)2 (P)2 (protein)1 (Ino-P)1 => (Gal)1 (GalNAc)1 (GlcN)1 (Man)3 (EtN)2 (P)2 (protein)1 (Ino-P)1. UDP-D-galactose + G13350 <=> UDP + G13351 (R13391, EC 2.4.1.62). Catalysed by ganglioside galactosyltransferase: b3galt4 (130530057).

## Other genes on the map
gpaa1 (130539506): GPI-anchor transamidase subunit GAA1 [K05289]
pigk (130538540): GPI-anchor transamidase subunit K [K05290]
pigs (130537995): GPI-anchor transamidase subunit S [K05291]
pigt (130529623): GPI-anchor transamidase subunit T [K05292]
pigu (130524469): GPI-anchor transamidase subunit U [K05293]

## Modules complete in this genome
GPI-anchor remodeling (M00983)
